Pyrimidine metabolism in Candidatus Azobacteroides pseudotrichonymphae genomovar. CFP2
Subsystem of KBase model GCF_000010645.1, a genome-scale metabolic model of Candidatus Azobacteroides pseudotrichonymphae genomovar. CFP2. It holds 24 reactions and 17 genes.
The model file names no subsystems; reactions are grouped by the subsystem or pathway that their identifiers have in BiGG, VMH, KEGG or MetaCyc, so a group may be only a fragment of its pathway.

1. ATP:dCDP phosphotransferase (rxn01673_c0), EC 2.7.4.6
   ATP + dCDP <=> ADP + dCTP  (cytosol)
   Genes: CFPG_RS00655

2. Orotidine-5'-phosphate:diphosphate phospho-alpha-D-ribosyl-transferase (rxn01362_c0), EC 2.4.2.10
   PRPP + Orotate => PPi + H+ + Orotidylic acid  (cytosol)
   Genes: CFPG_RS02825

3. orotidine-5'-phosphate carboxy-lyase (UMP-forming) (rxn00710_c0), EC 4.1.1.23
   H+ + Orotidylic acid => CO2 + UMP  (cytosol)
   Genes: CFPG_RS02900

4. UDP-glucose glucophosphohydrolase (rxn00212_c0), EC 3.6.1.45, 3.6.1.8, 3.6.1.9
   2 H+ + Glucose-1-phosphate + UMP => H2O + UDP-glucose  (cytosol)

5. ATP:UMP phosphotransferase (rxn00119_c0), EC 2.7.4.14, 2.7.4.22, 2.7.4.4
   ATP + H+ + UMP => ADP + UDP  (cytosol)

6. (S)-Dihydroorotate amidohydrolase (rxn01465_c0), EC 3.5.2.3
   H2O + S-Dihydroorotate <=> H+ + N-Carbamoyl-L-aspartate  (cytosol)
   Genes: CFPG_RS00080

7. ATP:dUDP phosphotransferase (rxn01678_c0), EC 2.7.4.6
   ATP + dUDP <=> ADP + dUTP  (cytosol)
   Genes: CFPG_RS00655

8. dUTP nucleotidohydrolase (rxn01519_c0), EC 3.6.1.19, 3.6.1.23
   H2O + dUTP => PPi + 2 H+ + dUMP  (cytosol)
   Genes: CFPG_RS01030

9. 2'-Deoxyuridine 5'-monophosphate phosphohydrolase (rxn01521_c0), EC 3.1.3.5
   H2O + dUMP => Phosphate + Deoxyuridine  (cytosol)
   Genes: CFPG_RS03550

10. deoxyuridine:orthophosphate 2-deoxy-D-ribosyltransferase (rxn01799_c0), EC 2.4.2.1, 2.4.2.23, 2.4.2.3
   Phosphate + Deoxyuridine <=> Uracil + deoxyribose-1-phosphate  (cytosol)
   Genes: CFPG_RS02565

11. uracil hydro-lyase (adding D-ribose 5-phosphate;pseudouridine-5'-phosphate-forming) (rxn00776_c0), EC 3.2.-.-, 4.2.1.70
   Uracil + ribose-5-phosphate => H2O + Pseudouridine 5'-phosphate  (cytosol)
   Genes: (CFPG_RS00835 and CFPG_RS02455) or (CFPG_RS00630 and CFPG_RS03300)

12. 5,10-Methylenetetrahydrofolate:dUMP C-methyltransferase (rxn01520_c0), EC 2.1.1.45
   5-10-Methylenetetrahydrofolate + dUMP => dTMP + Dihydrofolate  (cytosol)
   Genes: CFPG_RS02960

13. ATP:dTMP phosphotransferase (rxn01513_c0), EC 2.7.4.12, 2.7.4.13, 2.7.4.9
   ATP + H+ + dTMP => ADP + dTDP  (cytosol)

14. ATP:dTDP phosphotransferase (rxn01512_c0), EC 2.7.4.6
   ATP + dTDP <=> ADP + TTP  (cytosol)
   Genes: CFPG_RS00655

15. hydrogen-carbonate:L-glutamine amido-ligase (ADP-forming, carbamate-phosphorylating) (rxn00414_c0), EC 6.3.5.5
   H2O + 2 ATP + L-Glutamine + H2CO3 => 2 ADP + Phosphate + L-Glutamate + 2 H+ + Carbamoylphosphate  (cytosol)
   Genes: CFPG_RS02885

16. Carbamoyl-phosphate:L-aspartate carbamoyltransferase (rxn01018_c0), EC 2.1.3.2
   L-Aspartate + Carbamoylphosphate => Phosphate + H+ + N-Carbamoyl-L-aspartate  (cytosol)
   Genes: CFPG_RS02800 or CFPG_RS03735

17. ATP:UDP phosphotransferase (rxn00117_c0), EC 2.7.4.6
   ATP + UDP <=> ADP + UTP  (cytosol)
   Genes: CFPG_RS00655

18. UTP:L-glutamine amido-ligase (ADP-forming) (rxn00412_c0), EC 6.3.4.2
   H2O + ATP + L-Glutamine + UTP => ADP + Phosphate + L-Glutamate + CTP + 2 H+  (cytosol)
   Genes: CFPG_RS00930

19. UTP:ammonia ligase(ADP-forming) (rxn00410_c0), EC 6.3.4.2
   ATP + NH3 + UTP <=> ADP + Phosphate + CTP + 2 H+  (cytosol)
   Genes: CFPG_RS00930

20. ATP:CDP phosphotransferase (rxn00409_c0), EC 2.7.4.6
   ATP + CDP <=> ADP + CTP  (cytosol)
   Genes: CFPG_RS00655

21. 2'-Deoxyuridine 5'-triphosphate:oxydized-thioredoxin 2'-oxidoreductase (rxn05235_c0), EC 1.17.4.2
   CTP + trdrd => H2O + dCTP + trdox  (cytosol)

22. NADPH:oxidized-thioredoxin oxidoreductase (rxn05289_c0), EC 1.6.4.5, 1.8.1.9
   NADPH + H+ + trdox <=> NADP + trdrd  (cytosol)
   Genes: CFPG_RS02510

23. 2'-Deoxyuridine 5'-triphosphate:oxydized-thioredoxin 2'-oxidoreductase (rxn05236_c0), EC 1.17.4.2
   UTP + trdrd => H2O + dUTP + trdox  (cytosol)

24. ATP:CMP phosphotransferase (rxn00364_c0), EC 2.7.4.14, 2.7.4.25
   ATP + CMP + H+ => ADP + CDP  (cytosol)